DNA damage response > DNA-protein crosslink (DPC) repair > tyrosyl-DNA phosphodiesterase (TDP1)
Brassica napus, MapMan bin assignment (PLAZA 5.0)

Identifier: 14.10.1
Parent bin: DNA damage response > DNA-protein crosslink (DPC) repair

Genes assigned to this bin (2):
- A03p07020
- C03p08000
